A KEGG organism pathway
Organism: Acetobacter ascendens (Prokaryotes > Bacteria > Alphaproteobacteria > Acetobacter)
Projected from a reference pathway through KEGG orthologs, so not all of it need apply to this organism.

[Reactions]
  UDP-N-acetyl-alpha-D-glucosamine => UDP-N-acetyl-3-(1-carboxyvinyl)-D-glucosamine. Phosphoenolpyruvate + UDP-N-acetyl-alpha-D-glucosamine <=> UDP-N-acetyl-3-(1-carboxyvinyl)-D-glucosamine + Orthophosphate (R00660, EC 2.5.1.7). Catalysed by UDP-N-acetylglucosamine 1-carboxyvinyltransferase: A4S02_10220.
  UDP-N-acetyl-3-(1-carboxyvinyl)-D-glucosamine => UDP-N-acetylmuramate. UDP-N-acetylmuramate + NAD+ <=> UDP-N-acetyl-3-(1-carboxyvinyl)-D-glucosamine + NADH + H+ (R03191, EC 1.3.1.98). Catalysed by UDP-N-acetylmuramate dehydrogenase: A4S02_07640.
  UDP-N-acetylmuramate => UDP-N-acetylmuramoyl-L-alanine. ATP + UDP-N-acetylmuramate + L-Alanine <=> ADP + Orthophosphate + UDP-N-acetylmuramoyl-L-alanine (R03193, EC 6.3.2.8). Catalysed by UDP-N-acetylmuramate--alanine ligase: A4S02_07635.
  UDP-N-acetylmuramoyl-L-alanine => UDP-N-acetylmuramoyl-L-alanyl-D-glutamate. ATP + UDP-N-acetylmuramoyl-L-alanine + D-Glutamate <=> ADP + Orthophosphate + UDP-N-acetylmuramoyl-L-alanyl-D-glutamate (R02783, EC 6.3.2.9). Catalysed by UDP-N-acetylmuramoylalanine--D-glutamate ligase: A4S02_07620.
  UDP-N-acetylmuramoyl-L-alanyl-gamma-D-glutamyl-L-lysine + D-Alanyl-D-alanine => UDPMurNAc(oyl-L-Ala-D-gamma-Glu-L-Lys-D-Ala-D-Ala). ATP + UDP-N-acetylmuramoyl-L-alanyl-gamma-D-glutamyl-L-lysine + D-Alanyl-D-alanine <=> ADP + Orthophosphate + UDPMurNAc(oyl-L-Ala-D-gamma-Glu-L-Lys-D-Ala-D-Ala) (R04573, EC 6.3.2.10). Catalysed by UDP-N-acetylmuramoyl-tripeptide--D-alanyl-D-alanine ligase: A4S02_07610.
  UDPMurNAc(oyl-L-Ala-D-gamma-Glu-L-Lys-D-Ala-D-Ala) + di-trans,poly-cis-Undecaprenyl phosphate => MurAc(oyl-L-Ala-D-gamma-Glu-L-Lys-D-Ala-D-Ala)-diphospho-undecaprenol. UDPMurNAc(oyl-L-Ala-D-gamma-Glu-L-Lys-D-Ala-D-Ala) + di-trans,poly-cis-Undecaprenyl phosphate <=> UMP + MurAc(oyl-L-Ala-D-gamma-Glu-L-Lys-D-Ala-D-Ala)-diphospho-undecaprenol (R05629, EC 2.7.8.13). Catalysed by phospho-N-acetylmuramoyl-pentapeptide-transferase: A4S02_07615.
  MurAc(oyl-L-Ala-D-gamma-Glu-L-Lys-D-Ala-D-Ala)-diphospho-undecaprenol => Undecaprenyl-diphospho-N-acetylmuramoyl-(N-acetylglucosamine)-L-alanyl-gamma-D-glutamyl-L-lysyl-D-alanyl-D-alanine. MurAc(oyl-L-Ala-D-gamma-Glu-L-Lys-D-Ala-D-Ala)-diphospho-undecaprenol + UDP-N-acetyl-alpha-D-glucosamine <=> Undecaprenyl-diphospho-N-acetylmuramoyl-(N-acetylglucosamine)-L-alanyl-gamma-D-glutamyl-L-lysyl-D-alanyl-D-alanine + UDP (R05662, EC 2.4.1.227). Catalysed by UDP-N-acetylglucosamine--N-acetylmuramyl-(pentapeptide) pyrophosphoryl-undecaprenol N-acetylglucosamine transferase: A4S02_07630.
  UDP-N-acetylmuramoyl-L-alanyl-D-glutamate => UDP-N-acetylmuramoyl-L-alanyl-gamma-D-glutamyl-meso-2,6-diaminopimelate. ATP + UDP-N-acetylmuramoyl-L-alanyl-D-glutamate + meso-2,6-Diaminoheptanedioate <=> ADP + Orthophosphate + UDP-N-acetylmuramoyl-L-alanyl-gamma-D-glutamyl-meso-2,6-diaminopimelate (R02788, EC 6.3.2.13). Catalysed by UDP-N-acetylmuramoyl-L-alanyl-D-glutamate--2,6-diaminopimelate ligase: A4S02_07605.
  UDP-N-acetylmuramoyl-L-alanyl-gamma-D-glutamyl-meso-2,6-diaminopimelate + D-Alanyl-D-alanine => UDP-N-acetylmuramoyl-L-alanyl-D-glutamyl-6-carboxy-L-lysyl-D-alanyl-D-alanine. ATP + UDP-N-acetylmuramoyl-L-alanyl-gamma-D-glutamyl-meso-2,6-diaminopimelate + D-Alanyl-D-alanine <=> ADP + Orthophosphate + UDP-N-acetylmuramoyl-L-alanyl-D-glutamyl-6-carboxy-L-lysyl-D-alanyl-D-alanine (R04617, EC 6.3.2.10). Catalysed by UDP-N-acetylmuramoyl-tripeptide--D-alanyl-D-alanine ligase: A4S02_07610.
  UDP-N-acetylmuramoyl-L-alanyl-D-glutamyl-6-carboxy-L-lysyl-D-alanyl-D-alanine + di-trans,poly-cis-Undecaprenyl phosphate => Undecaprenyl-diphospho-N-acetylmuramoyl-L-alanyl-D-glutamyl-meso-2,6-diaminopimeloyl-D-alanyl-D-alanine. UDP-N-acetylmuramoyl-L-alanyl-D-glutamyl-6-carboxy-L-lysyl-D-alanyl-D-alanine + di-trans,poly-cis-Undecaprenyl phosphate <=> UMP + Undecaprenyl-diphospho-N-acetylmuramoyl-L-alanyl-D-glutamyl-meso-2,6-diaminopimeloyl-D-alanyl-D-alanine (R05630, EC 2.7.8.13). Catalysed by phospho-N-acetylmuramoyl-pentapeptide-transferase: A4S02_07615.
  Undecaprenyl-diphospho-N-acetylmuramoyl-L-alanyl-D-glutamyl-meso-2,6-diaminopimeloyl-D-alanyl-D-alanine => Undecaprenyl-diphospho-N-acetylmuramoyl-(N-acetylglucosamine)-L-alanyl-D-glutamyl-meso-2,6-diaminopimeloyl-D-alanyl-D-alanine. Undecaprenyl-diphospho-N-acetylmuramoyl-L-alanyl-D-glutamyl-meso-2,6-diaminopimeloyl-D-alanyl-D-alanine + UDP-N-acetyl-alpha-D-glucosamine <=> Undecaprenyl-diphospho-N-acetylmuramoyl-(N-acetylglucosamine)-L-alanyl-D-glutamyl-meso-2,6-diaminopimeloyl-D-alanyl-D-alanine + UDP (R05032, EC 2.4.1.227). Catalysed by UDP-N-acetylglucosamine--N-acetylmuramyl-(pentapeptide) pyrophosphoryl-undecaprenol N-acetylglucosamine transferase: A4S02_07630.
  UDP-N-acetyl-3-(1-carboxyvinyl)-D-glucosamine => UDP-N-acetylmuramate. UDP-N-acetylmuramate + NADP+ <=> UDP-N-acetyl-3-(1-carboxyvinyl)-D-glucosamine + NADPH + H+ (R03192, EC 1.3.1.98). Catalysed by UDP-N-acetylmuramate dehydrogenase: A4S02_07640.
  D-Alanine <=> D-Alanyl-D-alanine. ATP + 2 D-Alanine <=> ADP + Orthophosphate + D-Alanyl-D-alanine (R01150, EC 6.3.2.4). Catalysed by D-alanine-D-alanine ligase: A4S02_07645.
  trans,trans-Farnesyl diphosphate => di-trans,poly-cis-Undecaprenyl diphosphate. trans,trans-Farnesyl diphosphate + 8 Isopentenyl diphosphate <=> di-trans,poly-cis-Undecaprenyl diphosphate + 8 Diphosphate (R06447, EC 2.5.1.31). Catalysed by undecaprenyl diphosphate synthase: A4S02_01275.
  di-trans,poly-cis-Undecaprenyl diphosphate => di-trans,poly-cis-Undecaprenyl phosphate. di-trans,poly-cis-Undecaprenyl diphosphate + H2O <=> di-trans,poly-cis-Undecaprenyl phosphate + Orthophosphate (R05627, EC 3.6.1.27). Catalysed by undecaprenyl-diphosphatase: A4S02_03645.

[Other genes on the map]
  A4S02_12530: penicillin-binding protein [K05366; EC 2.4.99.28, 3.4.16.4]
  A4S02_07625: cell division protein FtsW [K03588; EC 2.4.99.28]
  A4S02_12565: rod shape-determining protein RodA [K05837; EC 2.4.99.28]
  A4S02_12570: penicillin-binding protein 2 [K05515; EC 3.4.16.4]
  A4S02_07600: cell division protein FtsI [K03587; EC 3.4.16.4]
  A4S02_03675: D-alanyl-D-alanine carboxypeptidase [K07258; EC 3.4.16.4]
  A4S02_11190: D-alanyl-D-alanine carboxypeptidase [K07258; EC 3.4.16.4]

This pathway is Peptidoglycan biosynthesis - Acetobacter ascendens.
KEGG pathway aasc00550
Class: Metabolism > Glycan biosynthesis and metabolism
